MapMan bin: Protein modification > phosphorylation > protein aspartate phosphatase superfamily > FCP phosphatase families > subcluster I phosphatase
Species: Trochodendron aralioides
Database: MapMan bin assignment (PLAZA 5.0)
Identifier: 18.4.26.1.7
Parent bin: Protein modification > phosphorylation > protein aspartate phosphatase superfamily > FCP phosphatase families

Genes assigned to this bin (5):
TAR369G0064, TAR369G0865, TAR369G1004, TAR371G0757, TAR629G0122
